Pathway: Vitamin B6 metabolism - Mycolicibacterium fluoranthenivorans
KEGG pathway mflu00750
Organism: Mycolicibacterium fluoranthenivorans (Prokaryotes > Bacteria > Actinomycetota > Mycolicibacterium)
Derived from the reference map by orthology, which does not show that the pathway is active here.
Only part of this genome's gene assignments is listed here.
Class: Metabolism > Metabolism of cofactors and vitamins

Reactions
* Pyridoxine phosphate => Pyridoxal phosphate. Pyridoxine phosphate + Oxygen <=> Hydrogen peroxide + Pyridoxal phosphate (R00278, EC 1.4.3.5). Catalysed by pyridoxamine 5'-phosphate oxidase: pdxH (HZU40_31435).
* D-Ribose 5-phosphate + D-Glyceraldehyde 3-phosphate + L-Glutamine => Pyridoxal phosphate. D-Ribose 5-phosphate + D-Glyceraldehyde 3-phosphate + L-Glutamine <=> Pyridoxal phosphate + L-Glutamate + 3 H2O + Orthophosphate (R10089, EC 4.3.3.6). Catalysed by pyridoxal 5'-phosphate synthase pdxS subunit: pdxS (HZU40_11495), pdxS (HZU40_17840); pyridoxal 5'-phosphate synthase pdxT subunit: pdxT (HZU40_17850).
* Pyridoxine <=> Pyridoxal. Pyridoxine + Oxygen <=> Pyridoxal + Hydrogen peroxide (R01711, EC 1.4.3.5). Catalysed by pyridoxamine 5'-phosphate oxidase: pdxH.
* Pyridoxamine phosphate => Pyridoxal phosphate. Pyridoxamine phosphate + H2O + Oxygen <=> Pyridoxal phosphate + Ammonia + Hydrogen peroxide (R00277, EC 1.4.3.5). Catalysed by pyridoxamine 5'-phosphate oxidase: pdxH.
* Pyridoxamine <=> Pyridoxal. Pyridoxamine + H2O + Oxygen <=> Pyridoxal + Ammonia + Hydrogen peroxide (R01710, EC 1.4.3.5). Catalysed by pyridoxamine 5'-phosphate oxidase: pdxH.

Modules complete in this genome
* Pyridoxal phosphate biosynthesis, R5P + glyceraldehyde-3P + glutamine => pyridoxal-P (M00916)
